Organism: Homo sapiens

Components:
1. PYCR1 (Pyrroline-5-carboxylate reductase 1, mitochondrial, UniProt P32322)
2. PPAT (Amidophosphoribosyltransferase, UniProt Q06203)
3. PYCR3 (Pyrroline-5-carboxylate reductase 3, UniProt Q53H96)
4. AGBL2 (Cytosolic carboxypeptidase 2, UniProt Q5U5Z8)
5. RFLNB (Refilin-B, UniProt Q8N5W9)
6. PYCR2 (Pyrroline-5-carboxylate reductase 2, UniProt Q96C36)
7. NSUN5 (28S rRNA (cytosine-C(5))-methyltransferase, UniProt Q96P11)
8. NUDT5 (ADP-sugar pyrophosphatase, UniProt Q9UKK9)

hu.MAP: huMAP3_10767.1
Evidence: machine learning method evidence used in automatic assertion (ECO:0008004)

Complex: Predicted complex AGBL2-NSUN5-NUDT5-PPAT and others
Complex Portal accession: CPX-21565